A KEGG organism pathway
Organism: Otariodibacter oris (Prokaryotes > Bacteria > other Gammaproteobacteria > Otariodibacter)
The steps and any description are KEGG's general ones. This genome's genes are matched to them by orthology.

Interactions and regulation (reference wiring, genes placed by orthology):
  beta-Lactam antibiotics inhibits A6A10_02945 [mrcA], A6A10_00595 [mrdA], A6A10_02835 [ftsI] and the complex of A6A10_06565 [acrB] + A6A10_06570 [acrA].
  beta-Lactam antibiotics indirectly activates A6A10_06795 [ampG] and oppB group (oppB, A6A10_07680 [oppA], A6A10_03860 [oppA], A6A10_07670 [oppC], A6A10_07665 [oppF]).
  oppB group indirectly activates A6A10_06005 [nagZ].
  A6A10_06795 [ampG] indirectly activates A6A10_06005 [nagZ].
  A6A10_06575 [acrR] represses expression of A6A10_06570 [acrA] and A6A10_06565 [acrB].

Genes:
  A6A10_06795: AmpG family muropeptide MFS transporter [K08218]
  A6A10_06005: beta-N-acetylhexosaminidase [K01207; EC 3.2.1.52]
  A6A10_07680: oligopeptide ABC transporter substrate-binding protein OppA [K15580]
  A6A10_03860: oligopeptide ABC transporter substrate-binding protein OppA [K15580]
  oppB (A6A10_07675): oligopeptide transporter permease [K15581]
  A6A10_07670: peptide ABC transporter permease [K15582]
  A6A10_07665: microcin ABC transporter ATP-binding protein [K10823]
  A6A10_06575: AcrR family transcriptional regulator [K18136]
  A6A10_06570: efflux transporter periplasmic adaptor subunit [K03585]
  A6A10_06565: transporter [K18138]
  A6A10_02945: penicillin-binding protein [K05366; EC 2.4.99.28, 3.4.16.4]
  A6A10_00595: penicillin-binding protein 2 [K05515; EC 3.4.16.4]
  A6A10_02835: cell division protein FtsI [K03587; EC 3.4.16.4]

The pathway described above: beta-Lactam resistance - Otariodibacter oris
KEGG pathway ooi01501
Class: Human Diseases > Drug resistance: antimicrobial
